Organism: Microbulbifer donghaiensis. Proteins placed by automatic annotation (unreviewed entries).

Sub-pathway: malonyl-CoA from acetyl-CoA
Step 1 of 1: biotin carboxylase (EC 6.3.4.14). Genes: SAMN04487965_2462 (A0A1M5DQ18)
  N(6)-biotinyl-L-lysyl-[protein] + hydrogencarbonate + ATP = N(6)-carboxybiotinyl-L-lysyl-[protein] + ADP + phosphate + H(+) [RHEA:13501]
Step 1 of 1: acetyl-CoA carboxytransferase (EC 2.1.3.15). Genes: accD (SAMN04487965_0901, A0A1M4X8R9), accA (SAMN04487965_3089, A0A1M5G5Q6)
  N(6)-carboxybiotinyl-L-lysyl-[protein] + acetyl-CoA = N(6)-biotinyl-L-lysyl-[protein] + malonyl-CoA [RHEA:54728]

Not placed at a step:
Other members. Genes: SAMN04487965_0821 (A0A1M4WZ88)

Pathway: malonyl-CoA biosynthesis (lipid metabolism) in Microbulbifer donghaiensis.
